Pathway: Nucleotide excision repair - Bdellovibrio sp. qaytius
KEGG pathway bdq03420
Organism: Bdellovibrio sp. qaytius (Prokaryotes > Bacteria > Bdellovibrionota > Bdellovibrio)
Derived from the reference map by orthology, which does not show that the pathway is active here.
Class: Genetic Information Processing > Replication and repair

[Genes]
- mfd (CIK05_15910): transcription-repair coupling factor [K03723; EC 5.6.2.4]
- uvrA (CIK05_06630): excinuclease ABC subunit A [K03701]
- uvrA (CIK05_15175): excinuclease ABC subunit A [K03701]
- CIK05_09940: excinuclease ABC subunit B [K03702]
- CIK05_09935: excinuclease ABC subunit C [K03703]
- CIK05_13745: ATP-dependent DNA helicase [K03657; EC 5.6.2.4]
- CIK05_06475: ATP-dependent DNA helicase [K03657; EC 5.6.2.4]
- CIK05_13070: DNA polymerase I [K02335; EC 2.7.7.7]
- CIK05_00505: DNA ligase (NAD(+)) LigA [K01972; EC 6.5.1.2]
